Carbohydrate metabolism > nucleotide sugar biosynthesis > GDP-L-fucose biosynthesis > de novo biosynthesis > GDP-D-mannose 4,6-dehydratase (MUR1)
Quercus lobata, MapMan bin assignment (PLAZA 5.0)

Identifier: 3.13.2.1.1
Parent bin: Carbohydrate metabolism > nucleotide sugar biosynthesis > GDP-L-fucose biosynthesis > de novo biosynthesis

Genes assigned to this bin (2):
- LOC115950576 (GDP-mannose 4,6 dehydratase 1)
- LOC115964362 (GDP-mannose 4,6 dehydratase 2-like)
